Pathway: Lipoic acid metabolism - Acidisarcina polymorpha
KEGG pathway abas00785
Organism: Acidisarcina polymorpha (Prokaryotes > Bacteria > Acidobacteriota > Acidisarcina)
The steps and any description are KEGG's general ones. This genome's genes are matched to them by orthology.
Class: Metabolism > Metabolism of cofactors and vitamins

Pyruvate oxidation, pyruvate => acetyl-CoA (module M00307, complete in this genome):
1. Pyruvate + Thiamin diphosphate => 2-(alpha-Hydroxyethyl)thiamine diphosphate. Pyruvate + Thiamin diphosphate <=> 2-(alpha-Hydroxyethyl)thiamine diphosphate + CO2 (R00014, EC 1.2.4.1). Catalysed by pyruvate dehydrogenase E1 component: ACPOL_1795.
2. 2-(alpha-Hydroxyethyl)thiamine diphosphate + Enzyme N6-(lipoyl)lysine <=> [Dihydrolipoyllysine-residue acetyltransferase] S-acetyldihydrolipoyllysine + Thiamin diphosphate (R03270, EC 1.2.4.1). Catalysed by pyruvate dehydrogenase E1 component: ACPOL_1795.
3. [Dihydrolipoyllysine-residue acetyltransferase] S-acetyldihydrolipoyllysine => Acetyl-CoA + Enzyme N6-(dihydrolipoyl)lysine. Acetyl-CoA + Enzyme N6-(dihydrolipoyl)lysine <=> CoA + [Dihydrolipoyllysine-residue acetyltransferase] S-acetyldihydrolipoyllysine (R02569, EC 2.3.1.12). Catalysed by pyruvate dehydrogenase E2 component (dihydrolipoyllysine-residue acetyltransferase): ACPOL_4299.
Alternative to steps 1-3: Pyruvate => Acetyl-CoA. Pyruvate + CoA + NAD+ <=> Acetyl-CoA + CO2 + NADH + H+ (R00209, EC 1.2.1.104). Catalysed by pyruvate dehydrogenase E1 component: ACPOL_1795; dihydrolipoyl dehydrogenase: ACPOL_4296; pyruvate dehydrogenase E2 component (dihydrolipoyllysine-residue acetyltransferase): ACPOL_4299. Alternatively: 2 Reduced ferredoxin + Acetyl-CoA + CO2 + 2 H+ <=> 2 Oxidized ferredoxin + Pyruvate + CoA (R01196, EC 1.2.7.1). Catalysed by pyruvate-ferredoxin/flavodoxin oxidoreductase: ACPOL_5879. Alternatively: Pyruvate + CoA + Oxidized flavodoxin <=> Acetyl-CoA + CO2 + Reduced flavodoxin (R10866, EC 1.2.8.1). Catalysed by pyruvate-ferredoxin/flavodoxin oxidoreductase: ACPOL_5879.
4. Enzyme N6-(dihydrolipoyl)lysine <=> Enzyme N6-(lipoyl)lysine. Enzyme N6-(dihydrolipoyl)lysine + NAD+ <=> Enzyme N6-(lipoyl)lysine + NADH + H+ (R07618, EC 1.8.1.4). Catalysed by dihydrolipoyl dehydrogenase: ACPOL_4296.

Lipoic acid biosynthesis, plants and bacteria, octanoyl-ACP => dihydrolipoyl-E2/H (module M00881, complete in this genome):
1. Octanoyl-[acp] => [Lipoyl-carrier protein E2]-N6-octanoyl-L-lysine. Octanoyl-[acp] + Lipoyl-carrier protein E2 <=> [Lipoyl-carrier protein E2]-N6-octanoyl-L-lysine + Acyl-carrier protein (R12427, EC 2.3.1.181). Catalysed by lipoyl(octanoyl) transferase: ACPOL_4298.
2. [Lipoyl-carrier protein E2]-N6-octanoyl-L-lysine => Enzyme N6-(dihydrolipoyl)lysine. [Lipoyl-carrier protein E2]-N6-octanoyl-L-lysine + [Fe-S] cluster scaffold protein carrying a [4Fe-4S]2+ cluster + 2 S-Adenosyl-L-methionine + 2 Reduced [2Fe-2S] ferredoxin + 8 H+ <=> Enzyme N6-(dihydrolipoyl)lysine + [Fe-S] cluster scaffold protein + 2 Hydrogen sulfide + 4 Fe2+ + 2 L-Methionine + 2 5'-Deoxyadenosine + 2 Oxidized [2Fe-2S] ferredoxin (R12423, EC 2.8.1.8). Catalysed by lipoyl synthase: ACPOL_1299.
3. From the substrate of step 1: Octanoyl-[acp] => [Glycine cleavage system H]-N6-octanoyl-L-lysine. Octanoyl-[acp] + Glycine cleavage system H <=> [Glycine cleavage system H]-N6-octanoyl-L-lysine + Acyl-carrier protein (R12428, EC 2.3.1.181). Catalysed by lipoyl(octanoyl) transferase: ACPOL_4298.
4. [Glycine cleavage system H]-N6-octanoyl-L-lysine => Dihydrolipoylprotein. [Glycine cleavage system H]-N6-octanoyl-L-lysine + [Fe-S] cluster scaffold protein carrying a [4Fe-4S]2+ cluster + 2 S-Adenosyl-L-methionine + 2 Reduced [2Fe-2S] ferredoxin + 8 H+ <=> Dihydrolipoylprotein + [Fe-S] cluster scaffold protein + 2 Hydrogen sulfide + 4 Fe2+ + 2 L-Methionine + 2 5'-Deoxyadenosine + 2 Oxidized [2Fe-2S] ferredoxin (R12424, EC 2.8.1.8). Catalysed by lipoyl synthase: ACPOL_1299.

Glycine cleavage system (module M00621, complete in this genome):
1. Glycine + Lipoylprotein <=> [Protein]-S8-aminomethyldihydrolipoyllysine + CO2 (R03425, EC 1.4.4.2). Catalysed by glycine cleavage system P protein (glycine dehydrogenase) subunit 1: ACPOL_4396; glycine cleavage system P protein (glycine dehydrogenase) subunit 2: ACPOL_4395.
2. [Protein]-S8-aminomethyldihydrolipoyllysine + Tetrahydrofolate <=> Dihydrolipoylprotein + 5,10-Methylenetetrahydrofolate + Ammonia (R04125, EC 2.1.2.10). Catalysed by glycine cleavage system T protein (aminomethyltransferase): ACPOL_4398.
3. Dihydrolipoylprotein <=> Lipoylprotein. Dihydrolipoylprotein + NAD+ <=> Lipoylprotein + NADH + H+ (R03815, EC 1.8.1.4). Catalysed by dihydrolipoyl dehydrogenase: ACPOL_4296.
4. From the substrate of step 2: Glycine + Tetrahydrofolate => Ammonia + 5,10-Methylenetetrahydrofolate. Glycine + Tetrahydrofolate + NAD+ <=> 5,10-Methylenetetrahydrofolate + Ammonia + CO2 + NADH + H+ (R01221, EC 1.4.1.27). Catalysed by glycine cleavage system P protein (glycine dehydrogenase) subunit 1: ACPOL_4396; glycine cleavage system P protein (glycine dehydrogenase) subunit 2: ACPOL_4395; dihydrolipoyl dehydrogenase: ACPOL_4296; glycine cleavage system T protein (aminomethyltransferase): ACPOL_4398; glycine cleavage system H protein: ACPOL_4397.

Further reactions:
2-Oxoglutarate + Thiamin diphosphate => 3-Carboxy-1-hydroxypropyl-ThPP. 2-Oxoglutarate + Thiamin diphosphate <=> 3-Carboxy-1-hydroxypropyl-ThPP + CO2 (R00621, EC 1.2.4.2). Catalysed by 2-oxoglutarate dehydrogenase E1 component: ACPOL_4113.
3-Carboxy-1-hydroxypropyl-ThPP + Enzyme N6-(lipoyl)lysine <=> [Dihydrolipoyllysine-residue succinyltransferase] S-succinyldihydrolipoyllysine + Thiamin diphosphate (R03316, EC 1.2.4.2). Catalysed by 2-oxoglutarate dehydrogenase E1 component: ACPOL_4113.
Links Thiamin diphosphate + 3-Methyl-2-oxobutanoic acid and 2-Methyl-1-hydroxypropyl-ThPP. 3-Methyl-2-oxobutanoic acid + Thiamin diphosphate <=> 2-Methyl-1-hydroxypropyl-ThPP + CO2 (R07599, EC 1.2.4.4). Catalysed by 2-oxoisovalerate dehydrogenase E1 component: ACPOL_4126.
Links 2-Methyl-1-hydroxypropyl-ThPP + Enzyme N6-(lipoyl)lysine and Thiamin diphosphate + [Dihydrolipoyllysine-residue (2-methylpropanoyl)transferase] S-(2-methylpropanoyl)dihydrolipoyllysine. 2-Methyl-1-hydroxypropyl-ThPP + Enzyme N6-(lipoyl)lysine <=> [Dihydrolipoyllysine-residue (2-methylpropanoyl)transferase] S-(2-methylpropanoyl)dihydrolipoyllysine + Thiamin diphosphate (R07600, EC 1.2.4.4). Catalysed by 2-oxoisovalerate dehydrogenase E1 component: ACPOL_4126.
Links Thiamin diphosphate + 4-Methyl-2-oxopentanoate and 3-Methyl-1-hydroxybutyl-ThPP. 4-Methyl-2-oxopentanoate + Thiamin diphosphate <=> 3-Methyl-1-hydroxybutyl-ThPP + CO2 (R07601, EC 1.2.4.4). Catalysed by 2-oxoisovalerate dehydrogenase E1 component: ACPOL_4126.
Links 3-Methyl-1-hydroxybutyl-ThPP + Enzyme N6-(lipoyl)lysine and Thiamin diphosphate + [Dihydrolipoyllysine-residue (2-methylpropanoyl)transferase] S-(3-methylbutanoyl)dihydrolipoyllysine. 3-Methyl-1-hydroxybutyl-ThPP + Enzyme N6-(lipoyl)lysine <=> [Dihydrolipoyllysine-residue (2-methylpropanoyl)transferase] S-(3-methylbutanoyl)dihydrolipoyllysine + Thiamin diphosphate (R07602, EC 1.2.4.4). Catalysed by 2-oxoisovalerate dehydrogenase E1 component: ACPOL_4126.
Links Thiamin diphosphate + (S)-3-Methyl-2-oxopentanoic acid and 2-Methyl-1-hydroxybutyl-ThPP. (S)-3-Methyl-2-oxopentanoic acid + Thiamin diphosphate <=> 2-Methyl-1-hydroxybutyl-ThPP + CO2 (R07603, EC 1.2.4.4). Catalysed by 2-oxoisovalerate dehydrogenase E1 component: ACPOL_4126.
Links 2-Methyl-1-hydroxybutyl-ThPP + Enzyme N6-(lipoyl)lysine and Thiamin diphosphate + [Dihydrolipoyllysine-residue (2-methylpropanoyl)transferase] S-(2-methylbutanoyl)dihydrolipoyllysine. 2-Methyl-1-hydroxybutyl-ThPP + Enzyme N6-(lipoyl)lysine <=> [Dihydrolipoyllysine-residue (2-methylpropanoyl)transferase] S-(2-methylbutanoyl)dihydrolipoyllysine + Thiamin diphosphate (R07604, EC 1.2.4.4). Catalysed by 2-oxoisovalerate dehydrogenase E1 component: ACPOL_4126.

Modules complete in this genome:
Glycine cleavage system (M00621)
Pyruvate oxidation, pyruvate => acetyl-CoA (M00307)
Lipoic acid biosynthesis, plants and bacteria, octanoyl-ACP => dihydrolipoyl-E2/H (M00881)
